L-tryptophan biosynthesis in Streptomyces phyllanthi

Class: Amino-acid biosynthesis. Proteins placed by automatic annotation (unreviewed entries).

Sub-pathway: L-tryptophan from chorismate
Step 1 of 5: anthranilate synthase (EC 4.1.3.27). Genes: trpE (FNH04_23570, A0A5N8W5L2)
  chorismate + L-glutamine = anthranilate + pyruvate + L-glutamate + H(+) [RHEA:21732]
Step 2 of 5: anthranilate phosphoribosyltransferase (EC 2.4.2.18). Genes: trpD (FNH04_09905, A0A5N8W1P7)
  N-(5-phospho-beta-D-ribosyl)anthranilate + diphosphate = 5-phospho-alpha-D-ribose 1-diphosphate + anthranilate [RHEA:11768]
Step 3 of 5: phosphoribosylanthranilate isomerase (EC 5.3.1.24); 1-(5-phosphoribosyl)-5-[(5-phosphoribosylamino)methylideneamino]imidazole-4-carboxamide isomerase (EC 5.3.1.16). Genes: priA (FNH04_23540, A0A5N8W8M5)
  N-(5-phospho-beta-D-ribosyl)anthranilate = 1-(2-carboxyphenylamino)-1-deoxy-D-ribulose 5-phosphate [RHEA:21540]
  1-(5-phospho-beta-D-ribosyl)-5-[(5-phospho-beta-D-ribosylamino)methylideneamino]imidazole-4-carboxamide = 5-[(5-phospho-1-deoxy-D-ribulos-1-ylimino)methylamino]-1-(5-phospho-beta-D-ribosyl)imidazole-4-carboxamide [RHEA:15469]
Step 4 of 5: indole-3-glycerol-phosphate synthase (EC 4.1.1.48). Genes: trpC (FNH04_23590, A0A5N8W5M4)
  1-(2-carboxyphenylamino)-1-deoxy-D-ribulose 5-phosphate + H(+) = (1S,2R)-1-C-(indol-3-yl)glycerol 3-phosphate + CO2 + H2O [RHEA:23476]
Step 5 of 5: tryptophan synthase (EC 4.2.1.20). Genes: trpB (FNH04_42020, A0A5N8WFI8), trpA (FNH04_42025, A0A5N8WGJ3)
  (1S,2R)-1-C-(indol-3-yl)glycerol 3-phosphate + L-serine = D-glyceraldehyde 3-phosphate + L-tryptophan + H2O [RHEA:10532]
